# PTPRC
Organism: Ovis aries

Receptors in cell-cell communication lists:
1. CD22: listed by ConnectomeDB2025; inferred from the human pair; PMID 12115612
2. MRC1: listed by ConnectomeDB2025; inferred from the human pair; PMID 27601670